Secondary metabolism > terpenoids > methylerythritol phosphate (MEP) pathway > 4-diphosphocytidyl-2-C-methyl-D-erythritol kinase
Lotus japonicus, MapMan bin assignment (PLAZA 5.0)

Identifier: 9.1.2.5
Parent bin: Secondary metabolism > terpenoids > methylerythritol phosphate (MEP) pathway

Genes assigned to this bin (1):
- Lj6g0023824
